KBase model GCF_000195935.2: Arginine and proline metabolism
Organism: Pyrococcus abyssi GE5
12 reactions and 8 genes.
The model file names no subsystems; reactions are grouped by the subsystem or pathway that their identifiers have in BiGG, VMH, KEGG or MetaCyc, so a group may be only a fragment of its pathway.

1. L-glutamate 5-semialdehyde dehydratase (spontaneous)
   L-Glutamate5-semialdehyde => H2O + H+ + 1-Pyrroline-5-carboxylate  (cytosol)

2. 4-Guanidinobutanamide amidohydrolase, EC 3.5.1.4
   H2O + 4-Guanidinobutanamide => NH3 + 4-Guanidinobutanoate  (cytosol)
   Genes: PAB_RS02175 and PAB_RS07515

3. N2-Acetyl-L-ornithine amidohydrolase, EC 3.5.1.14, 3.5.1.16
   H2O + N-Acetylornithine <=> Acetate + Ornithine  (cytosol)
   Genes: PAB_RS05795

4. Carbamoyl-phosphate:L-ornithine carbamoyltransferase, EC 2.1.3.3
   Ornithine + Carbamoylphosphate => Phosphate + H+ + Citrulline  (cytosol)
   Genes: PAB_RS07100

5. L-ornithine carboxy-lyase (putrescine-forming), EC 4.1.1.17
   Ornithine + H+ => CO2 + Putrescine  (cytosol)

6. Agmatine amidinohydrolase, EC 3.5.3.11
   H2O + Agmatine => Urea + Putrescine  (cytosol)
   Genes: PAB_RS00510

7. N-acetyl-L-glutamate-5-semialdehyde:NADP+ 5-oxidoreductase (phosphrylating), EC 1.2.1.38
   NADPH + H+ + n-acetylglutamyl-phosphate => NADP + Phosphate + 2-Acetamido-5-oxopentanoate  (cytosol)
   Genes: PAB_RS02345

8. Urea-1-carboxylate amidohydrolase, EC 3.5.1.54
   H2O + 3 H+ + Allophanate => 2 CO2 + 2 NH3  (cytosol)
   Genes: PAB_RS05280 and PAB_RS05275

9. L-Ornithine:2-oxo-acid aminotransferase, EC 2.6.1.13
   L-Glutamate + L-Glutamate5-semialdehyde => 2-Oxoglutarate + Ornithine  (cytosol)

10. L-1-Pyrroline-3-hydroxy-5-carboxylate:NAD+ oxidoreductase, EC 1.5.1.12
   NADH + H+ + 4-Hydroxy-L-glutamate => 2 H2O + NAD + 3-Hydroxy-L-1-pyrroline-5-carboxylate  (cytosol)

11. trans-4-Hydroxy-L-proline:NAD+ 5-oxidoreductase, EC 1.5.1.2
   NADH + 2 H+ + 3-Hydroxy-L-1-pyrroline-5-carboxylate => NAD + trans-4-Hydroxy-L-proline  (cytosol)

12. L-Proline,2-oxoglutarate:oxygen oxidoreductase (4-hydroxylating), EC 1.14.11.2, 1.14.11.57
   CO2 + Succinate + trans-4-Hydroxy-L-proline => O2 + 2-Oxoglutarate + L-Proline  (cytosol)

Genes: PAB_RS02175, PAB_RS07515, PAB_RS05795, PAB_RS00510, PAB_RS02345, PAB_RS05280, PAB_RS05275, PAB_RS07100